Organism: Legionella pneumophila subsp. pneumophila str. Philadelphia 1. Proteins placed by automatic annotation (unreviewed entries).

Sub-pathway: L-threonine from L-aspartate
Step 2 of 5: aspartate-semialdehyde dehydrogenase (EC 1.2.1.11). Genes: asd (lpg2302, Q5ZT63)
  L-aspartate 4-semialdehyde + phosphate + NADP(+) = 4-phospho-L-aspartate + NADPH + H(+) [RHEA:24284]

Not placed at a step:
Other members. Genes: lysC (lpg1811, Q5ZUI7)

Pathway: L-threonine biosynthesis (amino-acid biosynthesis) in Legionella pneumophila subsp. pneumophila str. Philadelphia 1.
